(S)-allantoin degradation in Photobacterium proteolyticum

Class: Nitrogen metabolism. Proteins placed by automatic annotation (unreviewed entries).

Sub-pathway: (S)-ureidoglycolate from allantoate (aminidohydrolase route)
Step 1 of 1: allantoicase (EC 3.5.3.4). Genes: alc (BIT28_21485, A0A1Q9GFY6)
  allantoate + H2O = (S)-ureidoglycolate + urea [RHEA:11016]

Not placed at a step:
Member: ureidoglycolate lyase (EC 4.3.2.3). Genes: allA (BIT28_21480, A0A1Q9GFU0)
  (S)-ureidoglycolate = urea + glyoxylate [RHEA:11304]
